Propanoate metabolism in Dyadobacter alkalitolerans DSM 23607
Subsystem of EMBL GEMs Dyadobacter alkalitolerans DSM 23607, a genome-scale metabolic model of Dyadobacter alkalitolerans DSM 23607. It holds 3 reactions and 4 genes.
The model file names no subsystems; reactions are grouped by the subsystem or pathway that their identifiers have in BiGG, VMH, KEGG or MetaCyc, so a group may be only a fragment of its pathway.

1. Acetyl-CoA synthase (propionate), EC 6.2.1.17
   ATP + Coenzyme A + Propionate (n-C3:0) -> AMP + Propanoyl-CoA + Diphosphate  (cytosol)
   Genes: WP_026629549.1

2. Propionyl-CoA carboxylase, EC 6.4.1.3
   ATP + Bicarbonate + Propanoyl-CoA -> ADP + H+ + (S)-Methylmalonyl-CoA + Phosphate  (cytosol)
   Genes: WP_026628509.1 or (WP_026628509.1 and WP_026628530.1)

3. (S)-Methylmalonate semialdehyde:NAD+ oxidoreductase (CoA-propanoylating), EC 1.2.1.27
   Coenzyme A + Nicotinamide adenine dinucleotide + (S)-Methylmalonate semialdehyde -> CO2 + Nicotinamide adenine dinucleotide - reduced + Propanoyl-CoA  (cytosol)
   Genes: WP_026630395.1